Porphyrin metabolism - Firmicutes bacterium ASF500
KEGG pathway fbs00860
Organism: Firmicutes bacterium ASF500 (Prokaryotes > Bacteria > other Bacillota > unclassified Bacillota)
The steps and any description are KEGG's general ones. This genome's genes are matched to them by orthology.
Only part of this genome's gene assignments is listed here.
Class: Metabolism > Metabolism of cofactors and vitamins

## Reactions
Uroporphyrinogen III => Precorrin 2. 2 S-Adenosyl-L-methionine + Uroporphyrinogen III <=> 2 S-Adenosyl-L-homocysteine + Precorrin 2 (R03194, EC 2.1.1.107). Catalysed by uroporphyrinogen III methyltransferase / synthase: cysG_1 (N510_001523).
Precorrin 2 => Sirohydrochlorin. Precorrin 2 + NAD+ <=> Sirohydrochlorin + NADH + H+ (R03947, EC 1.3.1.76). Catalysed by precorrin-2 dehydrogenase: cysG_2 (N510_001524).
L-Glutamate => L-Glutamyl-tRNA(Glu). tRNA(Glu) + L-Glutamate + ATP <=> L-Glutamyl-tRNA(Glu) + Diphosphate + AMP (R05578, EC 6.1.1.17). Catalysed by glutamyl-tRNA synthetase: gltX (N510_000626), gluQ (N510_001110).
Hydroxymethylbilane => Uroporphyrinogen III. Hydroxymethylbilane <=> Uroporphyrinogen III + H2O (R03165, EC 4.2.1.75). Catalysed by uroporphyrinogen III methyltransferase / synthase: cysG_1.
